Riboflavin/FAD biosynthesis in Terriglobus roseus DSM 18391

Genome GCF_000265425.1 (Acidobacteriota); 7 of 12 orthologous groups present.

- ribA, GTP cyclohydrolase II (COG0807; EC 3.5.4.25): TERRO_RS07450 (WP_014785387.1, 216 aa), TERRO_RS09640 (WP_014785810.1, 386 aa)
  GTP + 4 H2O = 2,5-diamino-6-hydroxy-4-(5-phosphoribosylamino)-pyrimidine + formate + 2 phosphate + 3 H(+)
- RibD1, Diaminohydroxyphosphoribosylaminopyrimidine deaminase (COG0117; EC 3.5.4.26): TERRO_RS16335 (WP_245536127.1, 394 aa)
  2,5-diamino-6-hydroxy-4-(5-phosphoribosylamino)-pyrimidine + H2O + H(+) = 5-amino-6-(5-phospho-D-ribosylamino)uracil + NH4(+)
- RibD2, 5-amino-6-(5-phosphoribosylamino)uracil reductase (COG1985; EC 1.1.1.193): TERRO_RS16335 (WP_245536127.1, 394 aa)
  5-amino-6-(5-phospho-D-ribitylamino)uracil + NADP(+) = 5-amino-6-(5-phospho-D-ribosylamino)uracil + NADPH + H(+)
- RibB, 3,4-dihydroxy-2-butanone 4-phosphate synthase (COG0108; EC 4.1.99.12): TERRO_RS09640 (WP_014785810.1, 386 aa)
  D-ribulose 5-phosphate = (2S)-2-hydroxy-3-oxobutyl phosphate + formate + H(+)
- RibE, 6,7-dimethyl-8-ribityllumazine synthase (COG0054; EC 2.5.1.78): TERRO_RS22835 (WP_014787223.1, 340 aa)
  (2S)-2-hydroxy-3-oxobutyl phosphate + 5-amino-6-(D-ribitylamino)uracil = 6,7-dimethyl-8-(1-D-ribityl)lumazine + phosphate + 2 H2O + H(+)
- RibC, Riboflavin synthase (COG0307; EC 2.5.1.9): TERRO_RS16340 (WP_014786804.1, 222 aa)
  2 6,7-dimethyl-8-(1-D-ribityl)lumazine + H(+) = 5-amino-6-(D-ribitylamino)uracil + riboflavin
- RibF1, FAD synthase (COG0196; EC 2.7.7.2): TERRO_RS18585 (WP_014787252.1, 327 aa)
  FMN + ATP + H(+) = FAD + diphosphate
Not found in this genome: gch3 (COG2429), ArfB (COG1402), RibCA (COG1731), RifK (COG1339), RibL (COG0615)
